Galactose metabolism in Amblyomma triste

Class: Carbohydrate metabolism. Proteins placed by automatic annotation (unreviewed entries).

Member: UDP-glucose 4-epimerase (EC 5.1.3.2); UDP-N-acetylglucosamine 4-epimerase (EC 5.1.3.7). Genes: A0A023GLB2
  UDP-alpha-D-glucose = UDP-alpha-D-galactose [RHEA:22168]
  UDP-N-acetyl-alpha-D-glucosamine = UDP-N-acetyl-alpha-D-galactosamine [RHEA:20517]
Member: aldose 1-epimerase (EC 5.1.3.3). Genes: A0A023GJZ5, A0A023GKN5
  alpha-D-galactose = beta-D-galactose [RHEA:28675]
